Organism: Musa acuminata
Source: MapMan bin assignment (PLAZA 5.0)

Ribosomal arginine N-methyltransferase (1):
Ma03_g09140

MapMan bin: Protein biosynthesis > ribosome biogenesis > ribosome assembly
Identifier: 17.1.4
Parent bin: Protein biosynthesis > ribosome biogenesis
Child terms with annotated genes: Protein biosynthesis > ribosome biogenesis > ribosome assembly > ribosomal protein arginine N-methyltransferase (PRMT3) (1)
